Organism: Drechslerella stenobrocha 248. Proteins placed by automatic annotation (unreviewed entries).

Sub-pathway: L-cysteine from L-homocysteine and L-serine
Step 1 of 2: cystathionine beta-synthase (EC 4.2.1.22). Genes: DRE_03817 (W7IDG8)
  L-homocysteine + L-serine = L,L-cystathionine + H2O [RHEA:10112]

Pathway: L-cysteine biosynthesis (amino-acid biosynthesis) in Drechslerella stenobrocha 248.
